One subsystem of 16bestgem Pythium ultimum, a genome-scale metabolic model of Globisporangium ultimum: 3 reactions and 4 genes.

1. Trimethylaminoacetate:L-homosysteine S-methyltransferase
   L-homocysteine + glycine betaine => L-methionine + N,N-dimethylglycine  (cytosol)
   Genes: PYU1_T009340

2. 5,10-Methylenetetrahydrofolate:glycine hydroxymethyltransferase
   L-serine + a tetrahydrofolate <=> glycine + a 5,10-methylenetetrahydrofolate + H2O  (cytosol)
   Genes: (PYU1_T013082) or (PYU1_T000527)

3. RXN-22741
   sarcosine + a tetrahydrofolate + an oxidized electron-transfer flavoprotein + H+ => glycine + a 5,10-methylenetetrahydrofolate + a reduced electron-transfer flavoprotein  (cytosol)
   Genes: PYU1_T004075

Genes: PYU1_T009340, PYU1_T013082, PYU1_T000527, PYU1_T004075

Subsystem: glycine betaine degradation II (mammalian)